Organism: Marinomonas posidonica IVIA-Po-181. Proteins placed by automatic annotation (unreviewed entries).

Member: cysteine desulfurase (EC 2.8.1.7). Genes: iscS (Mar181_2450, F6CWC2)
  (sulfur carrier)-H + L-cysteine = (sulfur carrier)-SH + L-alanine [RHEA:43892]

Pathway: iron-sulfur cluster biosynthesis (cofactor biosynthesis) in Marinomonas posidonica IVIA-Po-181.
